Glyoxylate and dicarboxylate metabolism - Blautia liquoris
KEGG pathway bliq00630
Organism: Blautia liquoris (Prokaryotes > Bacteria > Clostridia > Blautia)
The steps and any description are KEGG's general ones. This genome's genes are matched to them by orthology.
Only part of this genome's gene assignments is listed here.
Class: Metabolism > Carbohydrate metabolism

[Reactions]
- Hydroxypyruvate => D-Glycerate. D-Glycerate + NAD+ <=> Hydroxypyruvate + NADH + H+ (R01388, EC 1.1.1.29). Catalysed by glycerate dehydrogenase: INP51_10425.
- Glycine => Ammonia. Glycine + Tetrahydrofolate + NAD+ <=> 5,10-Methylenetetrahydrofolate + Ammonia + CO2 + NADH + H+ (R01221, EC 1.4.1.27). Catalysed by glycine cleavage system P protein (glycine dehydrogenase) subunit 1: gcvPA (INP51_10255); glycine cleavage system P protein (glycine dehydrogenase) subunit 2: gcvPB (INP51_10250); dihydrolipoyl dehydrogenase: lpdA (INP51_10240); glycine cleavage system T protein (aminomethyltransferase): gcvT (INP51_10265); glycine cleavage system H protein: gcvH (INP51_10260).
- Citrate <=> cis-Aconitate. Citrate <=> cis-Aconitate + H2O (R01325, EC 4.2.1.3). Catalysed by aconitate hydratase A / 2-methylisocitrate dehydratase: acnA (INP51_02650).
- cis-Aconitate <=> Isocitrate. Isocitrate <=> cis-Aconitate + H2O (R01900, EC 4.2.1.3). Catalysed by aconitate hydratase A / 2-methylisocitrate dehydratase: acnA.
- Glycolate <=> Glyoxylate. Glycolate + NAD+ <=> Glyoxylate + NADH + H+ (R00717, EC 1.1.1.29). Catalysed by glycerate dehydrogenase: INP51_10425.
- L-Glutamine + 2-Oxoglutarate => L-Glutamate. 2 L-Glutamate + 2 Oxidized ferredoxin <=> L-Glutamine + 2-Oxoglutarate + 2 Reduced ferredoxin + 2 H+ (R00021, EC 1.4.7.1). Catalysed by glutamate synthase (ferredoxin): gltB (INP51_06770).
- Ethylene glycol <=> Glycolaldehyde. Ethylene glycol + NAD+ <=> Glycolaldehyde + NADH + H+ (R01781, EC 1.1.1.77). Catalysed by lactaldehyde reductase: fucO (INP51_13555).

[Modules complete in this genome]
- Glycine cleavage system (M00621)
